# Valine, leucine and isoleucine biosynthesis - Paenibacillus amylolyticus
KEGG pathway pamy00290
Organism: Paenibacillus amylolyticus (Prokaryotes > Bacteria > Bacilli > Paenibacillus)
Genes are placed on KEGG's reference pathway by orthology. The organism may not use every step.
Class: Metabolism > Amino acid metabolism

## Leucine biosynthesis, 2-oxoisovalerate => 2-oxoisocaproate (module M00432, complete in this genome)
(1) 3-Methyl-2-oxobutanoic acid + Acetyl-CoA => alpha-Isopropylmalate. alpha-Isopropylmalate + CoA <=> Acetyl-CoA + 3-Methyl-2-oxobutanoic acid + H2O (R01213, EC 2.3.3.13). Catalysed by 2-isopropylmalate synthase: V6668_08955.
(2) alpha-Isopropylmalate <=> (2R,3S)-3-Isopropylmalate. alpha-Isopropylmalate <=> 2-Isopropylmaleate + H2O (R03968, EC 4.2.1.33). Catalysed by 3-isopropylmalate/(R)-2-methylmalate dehydratase large subunit: leuC (V6668_18690); 3-isopropylmalate/(R)-2-methylmalate dehydratase small subunit: leuD (V6668_18685). Then: (2R,3S)-3-Isopropylmalate <=> 2-Isopropylmaleate + H2O (R04001, EC 4.2.1.33). Catalysed by 3-isopropylmalate/(R)-2-methylmalate dehydratase large subunit: leuC; 3-isopropylmalate/(R)-2-methylmalate dehydratase small subunit: leuD.
(3) (2R,3S)-3-Isopropylmalate => 4-Methyl-2-oxopentanoate. (2R,3S)-3-Isopropylmalate + NAD+ <=> (2S)-2-Isopropyl-3-oxosuccinate + NADH + H+ (R04426, EC 1.1.1.85). Catalysed by 3-isopropylmalate dehydrogenase: leuB (V6668_08965). Then: 4-Methyl-2-oxopentanoate + CO2 <=> (2S)-2-Isopropyl-3-oxosuccinate (R01652). Non-enzymatic.

## Valine/isoleucine biosynthesis, pyruvate => valine / 2-oxobutanoate => isoleucine (module M00019, partly present)
(1) Pyruvate => (S)-2-Acetolactate. (S)-2-Acetolactate + CO2 <=> 2 Pyruvate (R00226, EC 2.2.1.6). Catalysed by acetolactate synthase I/II/III large subunit: ilvB (V6668_08940); acetolactate synthase I/III small subunit: ilvN (V6668_08945).
(2) (S)-2-Acetolactate <=> 3-Hydroxy-3-methyl-2-oxobutanoic acid (R05071, EC 1.1.1.86). Catalysed by ketol-acid reductoisomerase: ilvC (V6668_08950).
(3) 3-Hydroxy-3-methyl-2-oxobutanoic acid <=> (R)-2,3-Dihydroxy-3-methylbutanoate. (R)-2,3-Dihydroxy-3-methylbutanoate + NADP+ <=> 3-Hydroxy-3-methyl-2-oxobutanoic acid + NADPH + H+ (R04440, EC 1.1.1.86). Catalysed by ketol-acid reductoisomerase: ilvC.
- Alternative to steps 2-3: (S)-2-Acetolactate => (R)-2,3-Dihydroxy-3-methylbutanoate. (R)-2,3-Dihydroxy-3-methylbutanoate + NADP+ <=> (S)-2-Acetolactate + NADPH + H+ (R04439, EC 1.1.1.86). Catalysed by ketol-acid reductoisomerase: ilvC.
(4) (R)-2,3-Dihydroxy-3-methylbutanoate => 3-Methyl-2-oxobutanoic acid. (R)-2,3-Dihydroxy-3-methylbutanoate <=> 3-Methyl-2-oxobutanoic acid + H2O (R04441, EC 4.2.1.9). Catalysed by dihydroxy-acid dehydratase: ilvD (V6668_16715), ilvD (V6668_23325).
(5) 3-Methyl-2-oxobutanoic acid => L-Valine. Reaction R01214. No gene is listed for this step.
(6) New starting compound: 2-Oxobutanoate => (S)-2-Aceto-2-hydroxybutanoate. Pyruvate + 2-Oxobutanoate <=> (S)-2-Aceto-2-hydroxybutanoate + CO2 (R08648, EC 2.2.1.6). Catalysed by acetolactate synthase I/II/III large subunit: ilvB; acetolactate synthase I/III small subunit: ilvN.
(7) (S)-2-Aceto-2-hydroxybutanoate <=> (R)-3-Hydroxy-3-methyl-2-oxopentanoate (R05069, EC 1.1.1.86). Catalysed by ketol-acid reductoisomerase: ilvC.
(8) (R)-3-Hydroxy-3-methyl-2-oxopentanoate <=> (R)-2,3-Dihydroxy-3-methylpentanoate. (R)-2,3-Dihydroxy-3-methylpentanoate + NADP+ <=> (R)-3-Hydroxy-3-methyl-2-oxopentanoate + NADPH + H+ (R05068, EC 1.1.1.86). Catalysed by ketol-acid reductoisomerase: ilvC.
(9) (R)-2,3-Dihydroxy-3-methylpentanoate => (S)-3-Methyl-2-oxopentanoic acid. (R)-2,3-Dihydroxy-3-methylpentanoate <=> (S)-3-Methyl-2-oxopentanoic acid + H2O (R05070, EC 4.2.1.9). Catalysed by dihydroxy-acid dehydratase: ilvD.
(10) (S)-3-Methyl-2-oxopentanoic acid => L-Isoleucine. Reaction R02199. No gene is listed for this step.

## Isoleucine biosynthesis, pyruvate => 2-oxobutanoate (module M00535, partly present)
(1) Pyruvate => (R)-2-Methylmalate. Reaction R07399. No gene is listed for this step.
(2) (R)-2-Methylmalate => 2-Methylmaleate. (R)-2-Methylmalate <=> 2-Methylmaleate + H2O (R03896, EC 4.2.1.35). Catalysed by 3-isopropylmalate/(R)-2-methylmalate dehydratase large subunit: leuC; 3-isopropylmalate/(R)-2-methylmalate dehydratase small subunit: leuD.
(3) 2-Methylmaleate => D-erythro-3-Methylmalate. 2-Methylmaleate + H2O <=> D-erythro-3-Methylmalate (R03898, EC 4.2.1.35). Catalysed by 3-isopropylmalate/(R)-2-methylmalate dehydratase large subunit: leuC; 3-isopropylmalate/(R)-2-methylmalate dehydratase small subunit: leuD.
(4) D-erythro-3-Methylmalate => 2-Oxobutanoate. 2-Oxobutanoate + CO2 + NADH + H+ <=> D-erythro-3-Methylmalate + NAD+ (R00994, EC 1.1.1.85). Catalysed by 3-isopropylmalate dehydrogenase: leuB.

## Further reactions
- 3-Methyl-2-oxobutanoic acid => L-Valine. L-Valine + H2O + NAD+ <=> 3-Methyl-2-oxobutanoic acid + Ammonia + NADH + H+ (R01434, EC 1.4.1.9). Catalysed by leucine dehydrogenase: V6668_01980.
- (S)-3-Methyl-2-oxopentanoic acid => L-Isoleucine. L-Isoleucine + NAD+ + H2O <=> (S)-3-Methyl-2-oxopentanoic acid + Ammonia + NADH + H+ (R02196, EC 1.4.1.9). Catalysed by leucine dehydrogenase: V6668_01980.
- L-Leucine <=> 4-Methyl-2-oxopentanoate. L-Leucine + H2O + NAD+ <=> 4-Methyl-2-oxopentanoate + Ammonia + NADH + H+ (R01088, EC 1.4.1.9). Catalysed by leucine dehydrogenase: V6668_01980.

## Modules complete in this genome
- Leucine biosynthesis, 2-oxoisovalerate => 2-oxoisocaproate (M00432)
